glutamate biosynthesis III

Organism: Streptococcus pneumoniae Taiwan19F-14
Source: SPNE487213Cyc 17.0 (computationally predicted pathway/genome database)

Steps:
1. 2 H+ + ammonia + 2-oxoglutarate + NADPH => L-glutamate + H2O + NADP+ (EC 1.4.1.4; GLUTDEHYD-RXN)
   no enzyme is linked to this step in the database

Genes (1): SPT_0923

Identifier: GLUTSYNIII-PWY
Pathway class: Glutamate Biosynthesis
Evidence: computational
